Pathway: Ubiquinone and other terpenoid-quinone biosynthesis - Affinirhizobium gouqiense SSA5.23
KEGG pathway agou00130
Organism: Affinirhizobium gouqiense SSA5.23
Genes are placed on KEGG's reference pathway by orthology. The organism may not use every step.
Only part of this genome's gene assignments is listed here.
Class: Metabolism > Metabolism of cofactors and vitamins

## Reactions
* Phylloquinone => Phylloquinol. Phylloquinone + NADH + H+ <=> Phylloquinol + NAD+ (R03816, EC 1.6.5.2). Catalysed by NAD(P)H dehydrogenase (quinone): wrbA (QTJ18_11435).
* Menaquinone => Menaquinol. Menaquinone + H+ + NADH <=> Menaquinol + NAD+ (R02964, EC 1.6.5.2). Catalysed by NAD(P)H dehydrogenase (quinone): wrbA.
